Clec14a
Organism: Rattus norvegicus (translated from human by orthology)
Identifier: F7FMP6

Regulation collected from pathway and interaction resources:
- A0A8I5Y614 acts on Clec14a [Cellinker; PMID 32589946]
- A6JPB5 acts on Clec14a [Cellinker; PMID 32589946]
- Mmrn2 acts on Clec14a [ICELLNET, connectomeDB2020; PMID 28671670]
- Ncam1 acts on Clec14a [Cellinker; PMID 32589946]